CDP-diacylglycerol biosynthesis in Raineyella antarctica

Class: Phospholipid metabolism. Proteins placed by automatic annotation (unreviewed entries).

Sub-pathway: CDP-diacylglycerol from sn-glycerol 3-phosphate
Step 3 of 3: phosphatidate cytidylyltransferase (EC 2.7.7.41). Genes: GA0111570_10822 (A0A1G6HAA3)
  a 1,2-diacyl-sn-glycero-3-phosphate + CTP + H(+) = a CDP-1,2-diacyl-sn-glycerol + diphosphate [RHEA:16229]
